Vitamin B6 metabolism - Helicobacter heilmannii
KEGG pathway hhm00750
Organism: Helicobacter heilmannii (Prokaryotes > Bacteria > Campylobacterota > Helicobacter)
Derived from the reference map by orthology, which does not show that the pathway is active here.
Class: Metabolism > Metabolism of cofactors and vitamins

## Reactions
* O-Phospho-4-hydroxy-L-threonine => 2-Amino-3-oxo-4-phosphonooxybutyrate. O-Phospho-4-hydroxy-L-threonine + NAD+ <=> 2-Amino-3-oxo-4-phosphonooxybutyrate + NADH + H+ (R05681, EC 1.1.1.262). Catalysed by 4-hydroxythreonine-4-phosphate dehydrogenase: BN341_4900.
* 2-Amino-3-oxo-4-phosphonooxybutyrate => 3-Amino-2-oxopropyl phosphate. 2-Amino-3-oxo-4-phosphonooxybutyrate <=> 3-Amino-2-oxopropyl phosphate + CO2 (R07406, EC 1.1.1.262). Catalysed by 4-hydroxythreonine-4-phosphate dehydrogenase: BN341_4900.
* 3-Amino-2-oxopropyl phosphate => Pyridoxine phosphate. 3-Amino-2-oxopropyl phosphate + 1-Deoxy-D-xylulose 5-phosphate <=> Pyridoxine phosphate + Orthophosphate + 2 H2O (R05838, EC 2.6.99.2). Catalysed by pyridoxine 5-phosphate synthase: BN341_4910.
